EMBL GEMs Spirosoma endophyticum DSM 26130: Butanoate metabolism
Organism: Spirosoma endophyticum DSM 26130
3 reactions and 3 genes.
The model file names no subsystems; reactions are grouped by the subsystem or pathway that their identifiers have in BiGG, VMH, KEGG or MetaCyc, so a group may be only a fragment of its pathway.

- NAD+ + R Acetoin -> H+ + NADH + Diacetyl in the cytosol. Acetoin dehydrogenase (EC 1.1.1.303), encoded by WP_093825188.1.
- NADP+ + R Acetoin -> H+ + NADPH + Diacetyl in the cytosol. Acetoin dehydrogenase, encoded by WP_093825188.1.
- CO2 + H2O <-> H+ + Bicarbonate in the cytosol. HCO3 equilibration reaction (EC 4.2.1.1), encoded by WP_093831598.1 or WP_093832675.1 (can also be spontaneous).

Genes: WP_093825188.1, WP_093831598.1, WP_093832675.1